# KIF18B
Organism: Homo sapiens
Evidence: text mining, prediction, high-throughput screens or automatic expansion of pathway diagrams; not curated as such by hand
Identifier: Q86Y91
Protein name: Kinesin-like protein KIF18B

Text-mined or predicted regulation:
1. Transcription factors without a cited paper, each regulates transcription of KIF18B: CEBPA, CTCF, EGR1, ETS1, FOS, FOXA1, STAT1 [PAZAR, DoRothEA confidence D]; E2F4 [ENCODE-proximal, PAZAR, ReMap, DoRothEA confidence B]; HES1 [ReMap, DoRothEA confidence D]; SPI1 [ARACNe-GTEx, HOCOMOCO, PAZAR, DoRothEA confidence B]

Intercellular roles and location: intracellular